MapMan bin: Phytohormone action > ethylene > biosynthesis > regulatory substrate adaptor of CUL3-BTB E3 ubiquitin ligase (ETO)
Species: Dioscorea dumetorum
Database: MapMan bin assignment (PLAZA 5.0)
Identifier: 11.5.1.3
Parent bin: Phytohormone action > ethylene > biosynthesis

Genes assigned to this bin (4):
- DDU066G0003
- DDU110G0013
- DDU256G0365
- DDU693G0058
